Organism: Conexibacter arvalis. Proteins placed by automatic annotation (unreviewed entries).

Sub-pathway: L-threonine from L-aspartate
Step 1 of 5: aspartate kinase (EC 2.7.2.4). Genes: BDZ31_001262 (A0A840I9V0)
  L-aspartate + ATP = 4-phospho-L-aspartate + ADP [RHEA:23776]
Step 2 of 5: aspartate-semialdehyde dehydrogenase (EC 1.2.1.11). Genes: asd (BDZ31_001263, A0A840ICL8)
  L-aspartate 4-semialdehyde + phosphate + NADP(+) = 4-phospho-L-aspartate + NADPH + H(+) [RHEA:24284]
Step 3 of 5: homoserine dehydrogenase (EC 1.1.1.3). Genes: BDZ31_002146 (A0A840IF43)
  L-homoserine + NAD(+) = L-aspartate 4-semialdehyde + NADH + H(+) [RHEA:15757]
  L-homoserine + NADP(+) = L-aspartate 4-semialdehyde + NADPH + H(+) [RHEA:15761]
Step 4 of 5: homoserine kinase (EC 2.7.1.39). Genes: thrB (BDZ31_002144, A0A840IEY2)
  L-homoserine + ATP = O-phospho-L-homoserine + ADP + H(+) [RHEA:13985]
Step 5 of 5: threonine synthase (EC 4.2.3.1). Genes: BDZ31_002145 (A0A840ICF0)
  O-phospho-L-homoserine + H2O = L-threonine + phosphate [RHEA:10840]

Pathway: L-threonine biosynthesis (amino-acid biosynthesis) in Conexibacter arvalis.
